Responses to stimuli: abiotic stimuli and stresses

Organism: Phoenix dactylifera
Source: Plant Reactome R-PDA-8932729; GO: response to stimulus (GO:0050896)

Inferred computationally, by protein orthology, from the curated rice pathway; names of forms and residue numbers follow that pathway's proteins.

Child pathways:
- Response to cold temperature
- Response to phosphate deficiency
- Response to submergence
- Response to Drought
- Flowering under drought stress
- Response to heavy metals
- Response to salinity
- Gravitropism under normal or artificial gravity environments

Members (sub-pathways included) (221): PDK_30s1000201g003, PDK_30s1006141g002, PDK_30s1009081g002, PDK_30s1010811g001, PDK_30s1013541g002, PDK_30s1017441g001, PDK_30s1024561g012, PDK_30s1028091g001, PDK_30s1034281g001, PDK_30s1036951g001, PDK_30s1039991g001, PDK_30s1047661g003, PDK_30s1053161g007, PDK_30s1058431g001, PDK_30s1060231g015, PDK_30s1060571g002, PDK_30s1067081g001, PDK_30s1069501g007, PDK_30s1079431g004, PDK_30s1080871g001, PDK_30s1086611g001, PDK_30s1094661g007, PDK_30s1099521g001, PDK_30s1099521g002, PDK_30s1101131g001, PDK_30s1103041g001, PDK_30s1106721g001, PDK_30s1108231g001, PDK_30s1110641g007, PDK_30s1118521g002, PDK_30s1119321g003, PDK_30s1131521g002, PDK_30s1139261g002, PDK_30s1140601g001, PDK_30s1140711g001, PDK_30s1143341g001, PDK_30s1145071g002, PDK_30s1148281g022, PDK_30s1149841g002, PDK_30s1151321g001, PDK_30s1151821g002, PDK_30s1156141g001, PDK_30s1160631g001, PDK_30s1162251g002, PDK_30s1162971g004, PDK_30s1164071g003, PDK_30s1167791g001, PDK_30s1175371g001, PDK_30s1177191g001, PDK_30s1179671g006, PDK_30s1192821g002, PDK_30s1195831g003, PDK_30s1197791g014, PDK_30s1197911g001, PDK_30s1201411g005, PDK_30s1204081g001, PDK_30s1205581g003, PDK_30s1205861g001, PDK_30s1210041g001, PDK_30s654481g004, PDK_30s65509158g001, PDK_30s65509337g006, PDK_30s6550942g003, PDK_30s65509527g001, PDK_30s6550963g003, PDK_30s657951g003, PDK_30s658281g004, PDK_30s660091g003, PDK_30s663661g003, PDK_30s663761g002, PDK_30s663881g012, PDK_30s664461g002, PDK_30s665061g011, PDK_30s665862g001, PDK_30s666411g001, PDK_30s667821g002, PDK_30s669531g003, PDK_30s671251g011, PDK_30s672151g005, PDK_30s672201g001, PDK_30s672321g007, PDK_30s672901g001, PDK_30s677021g002, PDK_30s679171g004, PDK_30s679251g004, PDK_30s679311g005, PDK_30s679881g007, PDK_30s681041g002, PDK_30s682631g002, PDK_30s683351g008, PDK_30s686541g001, PDK_30s691021g003, PDK_30s691491g001, PDK_30s692601g006, PDK_30s696511g001, PDK_30s696511g002, PDK_30s697301g001, PDK_30s697591g002, PDK_30s699461g001, PDK_30s699591g001, PDK_30s700461g002, PDK_30s702051g001, PDK_30s702691g023, PDK_30s703141g001, PDK_30s703171g005, PDK_30s703451g010, PDK_30s705791g008, PDK_30s708971g005, PDK_30s709191g001, PDK_30s711201g001, PDK_30s714681g007, PDK_30s715671g001, PDK_30s718271g003, PDK_30s719191g002, PDK_30s722021g004, PDK_30s722171g012, PDK_30s723361g006, PDK_30s724751g004, PDK_30s725781g004, PDK_30s726571g003, PDK_30s731461g003, PDK_30s731481g003, PDK_30s733391g001, PDK_30s737311g001, PDK_30s739441g002, PDK_30s743931g002, PDK_30s745231g001, PDK_30s745571g001, PDK_30s747141g005, PDK_30s748381g004, PDK_30s750741g001, PDK_30s750961g001, PDK_30s751791g001, PDK_30s754971g004, PDK_30s756061g001, PDK_30s757841g001, PDK_30s759731g003, PDK_30s761251g004, PDK_30s761911g001, PDK_30s762461g016, PDK_30s763631g002, PDK_30s771451g001, PDK_30s771491g005, PDK_30s772301g001, PDK_30s772301g002, PDK_30s776781g007, PDK_30s777101g001, PDK_30s777561g001, PDK_30s777881g001, PDK_30s786071g003, PDK_30s787431g004, PDK_30s790671g003, PDK_30s794091g002, PDK_30s795811g001, PDK_30s796931g001, PDK_30s802771g001, PDK_30s805851g002, PDK_30s808451g003, PDK_30s808601g004, PDK_30s811741g001, PDK_30s814521g002, PDK_30s818991g005, PDK_30s825821g005, PDK_30s826561g001, PDK_30s835161g001, PDK_30s837821g002, PDK_30s838351g003, PDK_30s838921g006, PDK_30s839521g001, PDK_30s842501g001, PDK_30s847161g004, PDK_30s847911g005, PDK_30s851811g001, PDK_30s853031g001, PDK_30s863771g001, PDK_30s864611g004, PDK_30s866101g005, PDK_30s866111g001, PDK_30s868141g001, PDK_30s868311g003, PDK_30s881271g002, PDK_30s883051g001, PDK_30s883291g003, PDK_30s884201g002, PDK_30s886402g020, PDK_30s889491g001, PDK_30s890451g001, PDK_30s893371g008, PDK_30s893371g009, PDK_30s896481g001, PDK_30s897081g004, PDK_30s899671g001, PDK_30s900381g005, PDK_30s900801g003, PDK_30s901171g003, PDK_30s904221g002, PDK_30s904561g004, PDK_30s905691g001, PDK_30s907631g002, PDK_30s913781g002, PDK_30s915331g007, PDK_30s917391g004, PDK_30s929831g001, PDK_30s936771g001, PDK_30s938061g001, PDK_30s938931g001, PDK_30s943091g001, PDK_30s949571g001, PDK_30s950491g001, PDK_30s959991g005, PDK_30s960261g003, PDK_30s963711g001, PDK_30s985961g002, PDK_30s986701g001, PDK_30s988751g004, PDK_30s990341g001, PDK_30s990811g002, PDK_30s992011g001, PDK_30s993871g001, PDK_30s997131g001, PDK_30s998061g002
Oryza sativa Japonica Group genes: CPK13, CPK5, RBOHE, RBOHF